Organism: Polaribacter irgensii 23-P. Proteins placed by automatic annotation (unreviewed entries).

Sub-pathway: S-adenosyl-L-methionine from L-methionine
Step 1 of 1: methionine adenosyltransferase (EC 2.5.1.6). Genes: metK (PI23P_02112, A4BWA9)
  L-methionine + ATP + H2O = S-adenosyl-L-methionine + phosphate + diphosphate [RHEA:21080]

Pathway: S-adenosyl-L-methionine biosynthesis (amino-acid biosynthesis) in Polaribacter irgensii 23-P.
